Organism: Solanum tuberosum
Source: MapMan bin assignment (PLAZA 5.0)

Genes assigned to this bin (1):
- PGSC0003DMG400018791

MapMan bin: External stimuli response > light > UV-A/blue light > zeitlupe-mediated photoperception > regulator protein (GIGANTEA)
Identifier: 26.1.2.3.2
Parent bin: External stimuli response > light > UV-A/blue light > zeitlupe-mediated photoperception
